apigeninidin 5-O-glucoside biosynthesis

Organism: Fragaria vesca subsp. Vesca
Source: Fvesca_vescaCyc enzyme list, placed on PMN pathways by enzyme name (computationally predicted pathway/genome database)

Reactions in order:
1. (2S)-naringenin + NADPH + H+ => apiforol + NADP+ (EC 1.1.1.234; RXN-14425)
   enzyme: naringenin 4-reductase, encoded by FvH4_2g10480
2. apiforol + 2-oxoglutarate + dioxygen => apigeninidin + succinate + CO2 + 2 H2O (EC 1.14.20.-; RXN-14426)
   no enzyme is linked to this step in the database
3. UDP-α-D-glucose + apigeninidin => apigeninidin 5-O-glucoside + UDP + H+ (EC 2.4.1.-; RXN-14427)
   enzyme: apigeninidin 5-O-glucosyltransferase, encoded by FvH4_3g25680

Genes (2): FvH4_2g10480, FvH4_3g25680

Identifier: PWY-7253
Pathway class: Anthocyanin Biosynthesis
Linked pathways: (2S)-naringenin -> luteolin biosynthesis
Expected taxonomic range: Viridiplantae
Expected taxonomic range: Viridiplantae
References: PMID 11402179, 15944692, 16832053, 12667486, 20458497

Summary (from the reference record of this pathway):
Anthocyanins can be divided in two groups, the common 3-hydroxyanthocyanins which bear a hydroxyl group at the 3-position of the C-ring and the rare 3-deoxyanthocyanidins which are lacking this hydroxyl group. 3-Deoxyanthocyanidins are found mostly in mosses and ferns and have been reported in higher plants especially in the New World angiosperm families Gesneriaceae and Bignoniaceae and some members of the Poaceae such as maize, sorghum and sugarcane. In the highly developed Gesneriaceae species the 3-deoxyanthocyanidins are mostly involved in providing orange-red to scarlet flower colors which have been discussed as attractants for bird pollinators. In addition, they are known to be induced as phytoalexins in response to pathogenic attacks in apple and sorghum [PMID 12667486]. The occurrence of the 3-deoxyanthocyanidins apigeninidin (this pathway) and luteolinidin has been reported from petals of Sinningia cardinalis and silk tissue of maize. Both 3-deoxyanthocyanidins are precursors to the corresponding 5-O-glucosides, i.e. apigeninidin 5-O-glucoside (this pathway) and luteolinidin 5-O-glucoside (see luteolinidin 5-O-glucoside biosynthesis) and the polymerized phlobaphenes in maize [PMID 11402179]. The first committed step of the pathway is the reduction of the respective flavanones forming flavan 4-ols. The structures of the flavan 4-ols have been questioned and a retrodihydrochalcone structure (2,4,4',6-tetrahydroxydihydrochalcone) proposed instead. However, further research is needed to address this question in more detail. Naringenin is the flavanone that starts the apigeninidin 5-O-glucoside biosynthesis. The flavanone 4-reductase catalyzing this reaction has been purified and characterized from Sinningia and maize. It could be demonstrated that the enzyme had a dual activity as it also accepted dihydroflavonols, hence acted as dihydroflavonol 4-reductase (DFR)/flavanone 4-reductase (FNR). The formation of 3-deoxyanthocyanins is influenced by the activity of the flavonoid 3-hydroxylase (F3H), an enzyme involved in the formation of 3-hydroxyanthocyanins, which also competes for the available flavanones. Is the F3H inhibited, e.g in prohexadione-calcium treated Malus [PMID 12667486] or naturally absent or suppressed in certain genotypes the flavanone 4-reductase directs the substrate flow towards the 3-deoxyanthocyanin biosynthesis as no flavan-3,4-diols are available for the dihydroflavonol 4-reductase to act on. The specific anthocyanidin synthase activity which converts the flavanones (here apiforol) to the 3-deoxyanthocyanidins, i.e. apigeninidin has been shown to be expressed in petals of Sinningia but has not yet been purified and characterized. The final step in the pathway is the formation of the 5-O-glucosides which is catalyzed by the 3-deoxyanthocyanin 5-Oglucosyltransferase. This enzyme has been identified and biochemically characterized in petals of Sinningia cardinalis and shown to be very specific for the 3-deoxyanthocyanidins luteolinidin and apigeninidin (this pathway) because it did not accept any other flavonoid substrates (flavonols, flavones, flavanones, 3-hydroxyanthocyanidins) [PMID 20458497]. It has been classified as an UGT88 enzyme, a phylogenetic clade which involves anthocyanidin 5,3-O-glycosyltransferase (see rose anthocyanin biosynthesis I (via cyanidin 5-O-β-D-glucoside)) [PMID 15944692] and chalcone 4'-O-glucosyltransferase (see aurone biosynthesis) [PMID 16832053].
